Vitamin B12 metabolism in Paeniclostridium sordellii SSCC18838
Subsystem of AGORA2 Paeniclostridium sordellii SSCC18838, a genome-scale metabolic model of Paeniclostridium sordellii SSCC18838, version 2.01. It holds 23 reactions and 12 genes.
Reactions are grouped by the subsystem they have in other AGORA2 strains.

- Adenosyl cobyrinate diamide + 4 ATP + 4 L-glutamine + 4 H2O => adenosyl-cobyric acid + 4 ADP + 4 L-glutamate + 4 H+ + 4 phosphate in the cytoplasm. adenosylcobyric acid synthase (glutamine-hydrolysing) (EC 6.3.5.10), encoded by Paeniclostridium_sordellii_SSCC18838__.RAST.CDS.5. MetaNetX MNXR81554.
- adenosyl-cobyric acid + 1-Aminopropan-2-ol + ATP => Adenosyl cobinamide + ADP + H+ + phosphate in the cytoplasm. adenosylcobinamide-phosphate synthase (EC 6.3.1.10), encoded by Paeniclostridium_sordellii_SSCC18838__.RAST.CDS.7. MetaNetX MNXR81553.
- Adenosyl cobinamide + ATP => Adenosyl cobinamide phosphate + ADP + H+ in the cytoplasm. Adenosyl cobinamide kinase (EC 2.7.1.156), encoded by Paeniclostridium_sordellii_SSCC18838__.RAST.CDS.2. MetaNetX MNXR81559.
- Adenosyl cobinamide phosphate + GTP + H+ => Adenosine-GDP-cobinamide + Diphosphate in the cytoplasm. Adenosyl cobinamide phosphate guanyltransferase (EC 2.7.1.156), encoded by Paeniclostridium_sordellii_SSCC18838__.RAST.CDS.2. MetaNetX MNXR356.
- Adenosine-GDP-cobinamide + N1-(alpha-D-ribosyl)-5,6-dimethylbenzimidazole => Adenosylcobalamin + GMP + H+ in the cytoplasm. Adenosylcobalamin 5-phosphate synthase (EC 3.1.3.73), encoded by Paeniclostridium_sordellii_SSCC18838__.RAST.CDS.3. MetaNetX MNXR81563.
- Adenosyl cobinamide + GTP => Adenosyl cobinamide phosphate + GDP + H+ in the cytoplasm. Adenosyl cobinamide kinase (GTP) (EC 2.7.1.156), encoded by Paeniclostridium_sordellii_SSCC18838__.RAST.CDS.2. MetaNetX MNXR85460.
- ATP + Cobinamide + H+ <=> Adenosyl cobinamide + triphosphate(5-) in the cytoplasm. Cobinamide adenyltransferase (EC 2.5.1.17), no gene assigned. MetaNetX MNXR81868.
- adenosyl-cobyric acid + D-1-Aminopropan-2-ol O-phosphate + ATP => Adenosyl cobinamide phosphate + ADP + H+ + phosphate in the cytoplasm. adenosylcobinamide-phosphate synthase (EC 6.3.1.10), encoded by Paeniclostridium_sordellii_SSCC18838__.RAST.CDS.7. MetaNetX MNXR469.
- cobalt-precorrin 8 <=> Cobyrinate in the cytoplasm. precorrin-8X methylmutase (EC 5.4.1.2), encoded by Paeniclostridium_sordellii_SSCC18838__.RAST.CDS.10. MetaNetX MNXR82041.
- 2 S-Adenosyl-L-methionine + Coproporphyrinogen III => 2 CO2 + 2 5-Deoxyadenosine + 2 L-methionine + Protoporphyrinogen IX in the cytoplasm. Oxygen Independent coproporphyrinogen-III oxidase (EC 1.3.99.22), no gene assigned. MetaNetX MNXR1273.
- S-Adenosyl-L-methionine + Precorrin 3B => S-Adenosyl-L-homocysteine + 3 H+ + Precorrin 4 in the cytoplasm. precorrin-3B C17-methyltransferase (EC 2.1.1.131), encoded by Paeniclostridium_sordellii_SSCC18838__.RAST.CDS.16. MetaNetX MNXR4114.
- S-Adenosyl-L-methionine + Precorrin 1 <=> S-Adenosyl-L-homocysteine + dihydrosirohydrochlorin in the cytoplasm. S adenosyl L methionine precorrin 1 C methyltransferase, encoded by Paeniclostridium_sordellii_SSCC18838__.RAST.CDS.22. MetaNetX MNXR6043.
- S-Adenosyl-L-methionine + Uroporphyrinogen III <=> S-Adenosyl-L-homocysteine + H+ + Precorrin 1 in the cytoplasm. S adenosyl L methionine uroporphyrinogen III C methyltransferase, encoded by Paeniclostridium_sordellii_SSCC18838__.RAST.CDS.22. MetaNetX MNXR5475.
- S-Adenosyl-L-methionine + dihydrosirohydrochlorin => S-Adenosyl-L-homocysteine + H+ + Precorrin 3 A in the cytoplasm. precorrin-2 C20-methyltransferase (EC 2.1.1.130), encoded by Paeniclostridium_sordellii_SSCC18838__.RAST.CDS.19. MetaNetX MNXR4115.
- S-Adenosyl-L-methionine + Precorrin 4 => S-Adenosyl-L-homocysteine + H+ + Precorrin 5 in the cytoplasm. precorrin-4 C11-methyltransferase (EC 2.1.1.133), encoded by Paeniclostridium_sordellii_SSCC18838__.RAST.CDS.14. MetaNetX MNXR4113.
- H+ + Precorrin 8 => Hydrogenobyrinate in the cytoplasm. precorrin-8X methylmutase (EC 5.4.1.2), encoded by Paeniclostridium_sordellii_SSCC18838__.RAST.CDS.10. MetaNetX MNXR83577.
- N1-(5-Phospho-alpha-D-ribosyl)-5,6-dimethylbenzimidazole + H2O => phosphate + N1-(alpha-D-ribosyl)-5,6-dimethylbenzimidazole in the cytoplasm. alpha-ribazole 5-phosphate phosphatase (EC 3.1.3.-), encoded by Paeniclostridium_sordellii_SSCC18838__.RAST.CDS.4. MetaNetX MNXR4671.
- Co2+ + sirohydrochlorin => cobalt-precorrin 2 + H+ in the cytoplasm. sirohydrochlorin cobaltochelatase, irreversible (EC 4.99.1.3), encoded by Paeniclostridium_sordellii_SSCC18838__.RAST.CDS.18. MetaNetX MNXR85382.
- S-Adenosyl-L-methionine + cobalt-precorrin 2 => S-Adenosyl-L-homocysteine + cobalt-precorrin 3 + H+ in the cytoplasm. precorrin-2 C20-methyltransferase (EC 2.1.1.130), encoded by Paeniclostridium_sordellii_SSCC18838__.RAST.CDS.19. MetaNetX MNXR82029.
- S-Adenosyl-L-methionine + cobalt-precorrin 3 => S-Adenosyl-L-homocysteine + cobalt-precorrin 4 in the cytoplasm. precorrin-3B C17-methyltransferase (EC 2.1.1.131), encoded by Paeniclostridium_sordellii_SSCC18838__.RAST.CDS.16. MetaNetX MNXR68567.
- S-Adenosyl-L-methionine + cobalt-precorrin 4 => S-Adenosyl-L-homocysteine + cobalt-precorrin 5 + H+ in the cytoplasm. precorrin-4 C11-methyltransferase (EC 2.1.1.133), encoded by Paeniclostridium_sordellii_SSCC18838__.RAST.CDS.14. MetaNetX MNXR68568.
- Fe2+ + sirohydrochlorin => 3 H+ + Siroheme in the cytoplasm. sirohydrochlorin ferrochelatase (EC 2.1.1.107, 1.3.1.76, 4.99.1.4), encoded by Paeniclostridium_sordellii_SSCC18838__.RAST.CDS.18. MetaNetX MNXR69900.
- H+ + L-Threonine O-3-phosphate => D-1-Aminopropan-2-ol O-phosphate + CO2 in the cytoplasm. threonine-phosphate decarboxylase (EC 4.1.1.81), encoded by Paeniclostridium_sordellii_SSCC18838__.RAST.CDS.8. MetaNetX MNXR5061.

Genes: Paeniclostridium_sordellii_SSCC18838__.RAST.CDS.2, Paeniclostridium_sordellii_SSCC18838__.RAST.CDS.7, Paeniclostridium_sordellii_SSCC18838__.RAST.CDS.5, Paeniclostridium_sordellii_SSCC18838__.RAST.CDS.3, Paeniclostridium_sordellii_SSCC18838__.RAST.CDS.19, Paeniclostridium_sordellii_SSCC18838__.RAST.CDS.16, Paeniclostridium_sordellii_SSCC18838__.RAST.CDS.14, Paeniclostridium_sordellii_SSCC18838__.RAST.CDS.10, Paeniclostridium_sordellii_SSCC18838__.RAST.CDS.22, Paeniclostridium_sordellii_SSCC18838__.RAST.CDS.4, Paeniclostridium_sordellii_SSCC18838__.RAST.CDS.18, Paeniclostridium_sordellii_SSCC18838__.RAST.CDS.8